MapMan bin: Amino acid metabolism > biosynthesis > pyruvate family > pyruvate-derived amino acids > leucine > isopropylmalate isomerase heterodimer
Species: Brassica napus
Database: MapMan bin assignment (PLAZA 5.0)
Identifier: 4.1.3.2.5.2
Parent bin: Amino acid metabolism > biosynthesis > pyruvate family > pyruvate-derived amino acids > leucine
Child terms with annotated genes: Amino acid metabolism > biosynthesis > pyruvate family > pyruvate-derived amino acids > leucine > isopropylmalate isomerase heterodimer > large subunit (4); Amino acid metabolism > biosynthesis > pyruvate family > pyruvate-derived amino acids > leucine > isopropylmalate isomerase heterodimer > small subunit (4)

Amino acid metabolism > biosynthesis > pyruvate family > pyruvate-derived amino acids > leucine > isopropylmalate isomerase heterodimer > large subunit (4):
A04p08700, A08p06810, C04p42460, C08p08140

Amino acid metabolism > biosynthesis > pyruvate family > pyruvate-derived amino acids > leucine > isopropylmalate isomerase heterodimer > small subunit (4):
A05p03590, C03p28570, A03p23950, C04p04150
